Glycerophospholipid metabolism in Salinisphaera orenii subsp. orenii MK-B5

Class: Membrane lipid metabolism. Proteins placed by automatic annotation (unreviewed entries).

Member: glycerol-3-phosphate dehydrogenase [NAD(P)(+)] (EC 1.1.1.94); glycerol-3-phosphate dehydrogenase (NAD(+)) (EC 1.1.1.8). Genes: gpsA (SAOR_15850, A0A423PFC2)
  sn-glycerol 3-phosphate + NAD(+) = dihydroxyacetone phosphate + NADH + H(+) [RHEA:11092]
  sn-glycerol 3-phosphate + NADP(+) = dihydroxyacetone phosphate + NADPH + H(+) [RHEA:11096]
